# Valine, leucine and isoleucine degradation - Hymenobacter tibetensis
KEGG pathway htb00280
Organism: Hymenobacter tibetensis (Prokaryotes > Bacteria > Bacteroidota > Hymenobacter)
The steps and any description are KEGG's general ones. This genome's genes are matched to them by orthology.
Class: Metabolism > Amino acid metabolism

[Leucine degradation, leucine => acetoacetate + acetyl-CoA (module M00036, partly present)]
Step 1: L-Leucine <=> 4-Methyl-2-oxopentanoate. L-Leucine + 2-Oxoglutarate <=> 4-Methyl-2-oxopentanoate + L-Glutamate (R01090, EC 2.6.1.42). Catalysed by branched-chain amino acid aminotransferase: MTX78_05650, MTX78_11705, MTX78_17440.
Step 2: 4-Methyl-2-oxopentanoate + Enzyme N6-(lipoyl)lysine => [Dihydrolipoyllysine-residue (2-methylpropanoyl)transferase] S-(3-methylbutanoyl)dihydrolipoyllysine. 4-Methyl-2-oxopentanoate + Thiamin diphosphate <=> 3-Methyl-1-hydroxybutyl-ThPP + CO2 (R07601, EC 1.2.4.4). Catalysed by 2-oxoisovalerate dehydrogenase E1 component: MTX78_11600, MTX78_01160. Then: 3-Methyl-1-hydroxybutyl-ThPP + Enzyme N6-(lipoyl)lysine <=> [Dihydrolipoyllysine-residue (2-methylpropanoyl)transferase] S-(3-methylbutanoyl)dihydrolipoyllysine + Thiamin diphosphate (R07602, EC 1.2.4.4). Catalysed by 2-oxoisovalerate dehydrogenase E1 component: MTX78_11600, MTX78_01160.
Step 3: [Dihydrolipoyllysine-residue (2-methylpropanoyl)transferase] S-(3-methylbutanoyl)dihydrolipoyllysine => 3-Methylbutanoyl-CoA + Enzyme N6-(dihydrolipoyl)lysine. Reaction R04097. No gene is listed for this step.
Step 4: Enzyme N6-(dihydrolipoyl)lysine => Enzyme N6-(lipoyl)lysine. Enzyme N6-(dihydrolipoyl)lysine + NAD+ <=> Enzyme N6-(lipoyl)lysine + NADH + H+ (R07618, EC 1.8.1.4). Catalysed by dihydrolipoyl dehydrogenase: lpdA (MTX78_06480), lpdA (MTX78_01325).
Step 5: From the product of step 3: 3-Methylbutanoyl-CoA => 3-Methylcrotonyl-CoA. Reaction R04095. No gene is listed for this step.
Step 6: 3-Methylcrotonyl-CoA => 3-Methylglutaconyl-CoA. ATP + 3-Methylcrotonyl-CoA + HCO3- <=> ADP + Orthophosphate + 3-Methylglutaconyl-CoA (R04138, EC 6.4.1.4). Catalysed by 3-methylcrotonyl-CoA carboxylase beta subunit: MTX78_17820.
Step 7: 3-Methylglutaconyl-CoA <=> (S)-3-Hydroxy-3-methylglutaryl-CoA. (S)-3-Hydroxy-3-methylglutaryl-CoA <=> 3-Methylglutaconyl-CoA + H2O (R02085, EC 4.2.1.18). Catalysed by methylglutaconyl-CoA hydratase: MTX78_06810.
Step 8: (S)-3-Hydroxy-3-methylglutaryl-CoA => Acetoacetate. (S)-3-Hydroxy-3-methylglutaryl-CoA <=> Acetyl-CoA + Acetoacetate (R01360, EC 4.1.3.4). Catalysed by hydroxymethylglutaryl-CoA lyase: MTX78_10410.

[Propanoyl-CoA metabolism, propanoyl-CoA => succinyl-CoA (module M00741, partly present)]
Step 1: Propanoyl-CoA => (S)-Methylmalonyl-CoA. ATP + Propanoyl-CoA + HCO3- <=> ADP + Orthophosphate + (S)-Methylmalonyl-CoA (R01859, EC 6.4.1.3). Catalysed by propionyl-CoA carboxylase beta subunit: MTX78_05790.
Step 2: (S)-Methylmalonyl-CoA <=> (R)-Methylmalonyl-CoA. (R)-Methylmalonyl-CoA <=> (S)-Methylmalonyl-CoA (R02765, EC 5.1.99.1). Catalysed by methylmalonyl-CoA/ethylmalonyl-CoA epimerase: mce (MTX78_15375).
Step 3: (R)-Methylmalonyl-CoA <=> Succinyl-CoA (R00833, EC 5.4.99.2). Catalysed by methylmalonyl-CoA mutase: MTX78_17595, scpA (MTX78_17600).

[Further reactions]
  L-Leucine <=> 4-Methyl-2-oxopentanoate. L-Leucine + H2O + NAD+ <=> 4-Methyl-2-oxopentanoate + Ammonia + NADH + H+ (R01088, EC 1.4.1.9). Catalysed by leucine dehydrogenase: MTX78_21885.
  3-Methyl-2-oxobutanoic acid + Thiamin diphosphate => 2-Methyl-1-hydroxypropyl-ThPP. 3-Methyl-2-oxobutanoic acid + Thiamin diphosphate <=> 2-Methyl-1-hydroxypropyl-ThPP + CO2 (R07599, EC 1.2.4.4). Catalysed by 2-oxoisovalerate dehydrogenase E1 component: MTX78_11600, MTX78_01160.
  2-Methyl-1-hydroxypropyl-ThPP + Enzyme N6-(lipoyl)lysine <=> [Dihydrolipoyllysine-residue (2-methylpropanoyl)transferase] S-(2-methylpropanoyl)dihydrolipoyllysine + Thiamin diphosphate (R07600, EC 1.2.4.4). Catalysed by 2-oxoisovalerate dehydrogenase E1 component: MTX78_11600, MTX78_01160.
  (S)-3-Methyl-2-oxopentanoic acid + Thiamin diphosphate => 2-Methyl-1-hydroxybutyl-ThPP. (S)-3-Methyl-2-oxopentanoic acid + Thiamin diphosphate <=> 2-Methyl-1-hydroxybutyl-ThPP + CO2 (R07603, EC 1.2.4.4). Catalysed by 2-oxoisovalerate dehydrogenase E1 component: MTX78_11600, MTX78_01160.
  Enzyme N6-(lipoyl)lysine + 2-Methyl-1-hydroxybutyl-ThPP => [Dihydrolipoyllysine-residue (2-methylpropanoyl)transferase] S-(2-methylbutanoyl)dihydrolipoyllysine + Thiamin diphosphate. 2-Methyl-1-hydroxybutyl-ThPP + Enzyme N6-(lipoyl)lysine <=> [Dihydrolipoyllysine-residue (2-methylpropanoyl)transferase] S-(2-methylbutanoyl)dihydrolipoyllysine + Thiamin diphosphate (R07604, EC 1.2.4.4). Catalysed by 2-oxoisovalerate dehydrogenase E1 component: MTX78_11600, MTX78_01160.
  (S)-2-Methylbutanoyl-CoA => 2-Methylbut-2-enoyl-CoA. (S)-2-Methylbutanoyl-CoA + Acceptor <=> 2-Methylbut-2-enoyl-CoA + Reduced acceptor (R03172, EC 1.3.8.1). Catalysed by butyryl-CoA dehydrogenase: MTX78_20030.
  2-Methylacetoacetyl-CoA => Propanoyl-CoA + Acetyl-CoA. Propanoyl-CoA + Acetyl-CoA <=> CoA + 2-Methylacetoacetyl-CoA (R00927, EC 2.3.1.16). Catalysed by acetyl-CoA acyltransferase: MTX78_02520.
  Acetyl-CoA <=> Acetoacetyl-CoA. 2 Acetyl-CoA <=> CoA + Acetoacetyl-CoA (R00238, EC 2.3.1.16, 2.3.1.9). Catalysed by acetyl-CoA C-acetyltransferase: MTX78_09460; acetyl-CoA acyltransferase: MTX78_02520.
  2-Methylpropanoyl-CoA => 2-Methylprop-2-enoyl-CoA. 2-Methylpropanoyl-CoA + Acceptor <=> 2-Methylprop-2-enoyl-CoA + Reduced acceptor (R02661, EC 1.3.8.1). Catalysed by butyryl-CoA dehydrogenase: MTX78_20030.
  (S)-3-Hydroxyisobutyrate <=> (S)-Methylmalonate semialdehyde. (S)-3-Hydroxyisobutyrate + NAD+ <=> (S)-Methylmalonate semialdehyde + NADH + H+ (R05066, EC 1.1.1.31). Catalysed by 3-hydroxyisobutyrate dehydrogenase: MTX78_22020.
  (S)-Methylmalonate semialdehyde => Methylmalonate. (S)-Methylmalonate semialdehyde + NAD+ + H2O <=> Methylmalonate + NADH + H+ (R03869, EC 1.2.1.3). Catalysed by aldehyde dehydrogenase (NAD+): MTX78_21175.
  Acetoacetate <=> Acetoacetyl-CoA. Succinyl-CoA + Acetoacetate <=> Succinate + Acetoacetyl-CoA (R00410, EC 2.8.3.5). Catalysed by 3-oxoacid CoA-transferase subunit A: MTX78_17050; 3-oxoacid CoA-transferase subunit B: MTX78_17060.
  L-Valine <=> 3-Methyl-2-oxobutanoic acid. L-Valine + 2-Oxoglutarate <=> 3-Methyl-2-oxobutanoic acid + L-Glutamate (R01214, EC 2.6.1.42). Catalysed by branched-chain amino acid aminotransferase: MTX78_05650, MTX78_11705, MTX78_17440.
  L-Valine <=> 3-Methyl-2-oxobutanoic acid. L-Valine + H2O + NAD+ <=> 3-Methyl-2-oxobutanoic acid + Ammonia + NADH + H+ (R01434, EC 1.4.1.9). Catalysed by leucine dehydrogenase: MTX78_21885.
  L-Isoleucine <=> (S)-3-Methyl-2-oxopentanoic acid. L-Isoleucine + 2-Oxoglutarate <=> (S)-3-Methyl-2-oxopentanoic acid + L-Glutamate (R02199, EC 2.6.1.42). Catalysed by branched-chain amino acid aminotransferase: MTX78_05650, MTX78_11705, MTX78_17440.
